Organism: Intestinimonas butyriciproducens AF211, genome GCF_001454945.1 (Clostridia); 2 of 33 orthologous groups of one pathway present.

- Rpl7Ae, Ribosomal protein L7Ae (RNA K-turn-binding protein) (COG1358): IB211_RS02645 (WP_052082323.1, 176 aa), IB211_RS10485 (WP_033119061.1, 80 aa)
- RPL14A, Ribosomal protein L14E/L6E/L27E (COG2163): IB211_RS14210 (WP_033116890.1, 104 aa)
Not found in this genome: RPP1A (COG2058), RPL13 (COG4352), RPL15A (COG1632), RPL18A (COG1727), RPL19A (COG2147), RPL20A (COG2157), RPL21A (COG2139), RPL24A (COG2075), RPL30E (COG1911), RPL31A (COG2097), Rpl32e (COG1717), RPL34A (COG2174), Rpl35A (COG2451), RPL43A (COG1997), RPL37A (COG2126), RPL39 (COG2167), RPL40A (COG1552), RPL42A (COG1631), RPS3A (COG1890), RPS4A (COG1471), RPS6A (COG2125), RPS8A (COG2007), RPS17A (COG1383), RPS19A (COG2238), RPS24A (COG2004), RPS25 (COG4901), RPS26B (COG4830), RPS27ae (COG1998), RPS27A (COG2051), RPS28A (COG2053), RPS30 (COG4919)

Pathway or system: Archaeal ribosomal proteins.
